Organism: Candidatus Arsenophonus lipoptenae. Proteins placed by automatic annotation (unreviewed entries).

Member: UDP-N-acetylglucosamine--undecaprenyl-phosphate N-acetylglucosaminephosphotransferase (EC 2.7.8.33). Genes: wecA (AUT07_00647, A0A0X9VZU6)
  di-trans,octa-cis-undecaprenyl phosphate + UDP-N-acetyl-alpha-D-glucosamine = N-acetyl-alpha-D-glucosaminyl-di-trans,octa-cis-undecaprenyl diphosphate + UMP [RHEA:28090]

Pathway: enterobacterial common antigen biosynthesis (bacterial outer membrane biogenesis) in Candidatus Arsenophonus lipoptenae.
